# Grin1
Organism: Mus musculus (translated from human by orthology)
Identifier: P35438
Protein name: Glutamate receptor ionotropic, NMDA 1

Regulation collected from pathway and interaction resources:
- Phosphorylation at Ser890 by Prkca [KEA; PMID 10049997, 8316301, 9030583, 93302854]; Prkcg [PhosphoSite, SIGNOR; PMID 15936117]; Nek6 [PhosphoSite]
- Phosphorylation at Ser896 by Prkca [KEA, SIGNOR; PMID 10049997, 8316301, 9030583, 93302854, 15936117]
- Phosphorylation at Ser897 by Prkca [KEA; PMID 14973229, 8316301, 9030583, 93302854]; Prkaca [PhosphoSite]